Glycogen biosynthesis in Geodermatophilus siccatus

Class: Glycan biosynthesis. Proteins placed by automatic annotation (unreviewed entries).

Member: glucose-1-phosphate adenylyltransferase (EC 2.7.7.27). Genes: glgC (SAMN05660642_00692, A0A1G9MN43), glgC (SAMN05660642_01284, A0A1G9PM72)
  alpha-D-glucose 1-phosphate + ATP + H(+) = ADP-alpha-D-glucose + diphosphate [RHEA:12120]
Member: maltokinase (EC 2.7.1.175). Genes: SAMN05660642_00168 (A0A1G9KX56)
  D-maltose + ATP = alpha-maltose 1-phosphate + ADP + H(+) [RHEA:31915]
Other members. Genes: glgB (SAMN05660642_00169, A0A1G9KX93)
